CRISPR-Cas system in Limihaloglobus sulfuriphilus SM-Chi-D1

Genome GCF_001999965.1 (Planctomycetota); 5 of 46 orthologous groups present.

- Cas2, CRISPR/Cas system-associated endoribonuclease Cas2 (COG1343): SMSP2_RS09860 (WP_146683789.1, 91 aa)
- Cas4, CRISPR/Cas system-associated exonuclease Cas4, RecB family (COG1468): SMSP2_RS09850 (WP_146683787.1, 185 aa)
- Cas1, CRISPR-Cas system-associated integrase Cas1 (COG1518): SMSP2_RS09855 (WP_146683788.1, 321 aa)
- Csa3, CRISPR-associated protein Csa3, CARF domain (COG3415): SMSP2_RS06785 (WP_146683232.1, 400 aa)
- Cas12a, CRISPR-Cas system type-V protein Cas12a (COG5931): SMSP2_RS09840 (WP_186804672.1, 1284 aa)
Not found in this genome: Cas3 (COG1203), Csm5 (COG1332), Cmr4 (COG1336), Csm3 (COG1337), Cas10 (COG1353), Cmr1 (COG1367), Csm2 (COG1421), Csx1 (COG1517), Csm4 (COG1567), Cas6 (COG1583), Cmr6 (COG1604), Cas5 (COG1688), Cmr3 (COG1769), Cas7 (COG1857), Cas3 (COG2254), Cmr5 (COG3337), Cas9 (COG3513), Cas7 (COG3649), Csm6 (COG4006), Cas4 (COG4343), Cas6a (COG5551), Cas10d (COG5930), Cas3f (COG5932), Cas5f (COG5933), Cas6e (COG5934), Cas6f (COG5935), Cas7f (COG5936), Cas8a4 (COG5937), Cas8b1 (COG5938), Cas8b2 (COG5939), Cas8b3 (COG5940), Cas8c (COG5941), Cas8e (COG5942), Cas8f (COG5943), Cas8g1 (COG5944), Csb1gr7 (COG5945), Csb5gr5 (COG5946), Csc1gr5 (COG5947), Csc2gr7 (COG5948), Cse2gr11 (COG5949), Csx10gr5 (COG5950)
